L-methionine biosynthesis via salvage pathway in Rhizobium freirei PRF 81

Class: Amino-acid biosynthesis. Proteins placed by automatic annotation (unreviewed entries).

Sub-pathway: L-methionine from S-methyl-5-thio-alpha-D-ribose 1-phosphate
Step 1 of 6: S-methyl-5-thioribose-1-phosphate isomerase (EC 5.3.1.23). Genes: mtnA (RHSP_53580, N6U4R5)
  5-(methylsulfanyl)-alpha-D-ribose 1-phosphate = 5-(methylsulfanyl)-D-ribulose 1-phosphate [RHEA:19989]
  5-deoxy-alpha-D-ribose 1-phosphate = 5-deoxy-D-ribulose 1-phosphate [RHEA:61296]
